Lelliottia_amnigena_S28_bc28_testmultiplegenomes (TheMEMOLab/SalmonMicrobialGenomeAtlas_SMGA): genome-scale metabolic model of Lelliottia amnigena
File Lelliottia_amnigena_S28_bc28_testmultiplegenomes.mat in the GitHub repository TheMEMOLab/SalmonMicrobialGenomeAtlas_SMGA.
Created by DEMETER, Molecular Systems Physiology group

The model has 1532 reactions, 1270 metabolites and 1290 genes. Metabolites by compartment: cytosol 1125, extracellular space 145.

Subsystems (reactions, genes):
- Transport, extracellular: 183, 309
- Glycerophospholipid metabolism: 161, 26
- Exchange/demand reaction: 155, 108
- Fatty acid synthesis: 101, 14
- Nucleotide interconversion: 89, 59
- Cell wall biosynthesis: 48, 41
- Glycolysis/gluconeogenesis: 38, 52
- Arginine and proline metabolism: 36, 40
- Methionine and cysteine metabolism: 31, 43
- Lipopolysaccharide biosynthesis: 30, 20
- Pyruvate metabolism: 27, 53
- Reactions with no subsystem: 27, 72
- Pentose phosphate pathway: 25, 27
- Glycine, serine, alanine, and threonine metabolism: 24, 31
- Starch and sucrose metabolism: 23, 21
- NAD metabolism: 23, 26
- Fatty acid oxidation: 22, 11
- Pentose and glucuronate interconversions: 22, 27
- Ubiquinone and other terpenoid-quinone biosynthesis: 22, 20
- Citric acid cycle: 22, 28
- Folate metabolism: 22, 19
- Pyrimidine synthesis: 22, 11
- Valine, leucine, and isoleucine metabolism: 19, 25
- Peptide metabolism: 18, 7
- Aminosugar metabolism: 16, 16
- Purine synthesis: 15, 14
- Histidine metabolism: 15, 13
- Vitamin B6 metabolism: 14, 15
- Vitamin B12 metabolism: 14, 5
- Terpenoid backbone biosynthesis: 14, 10
- Pyrimidine catabolism: 13, 11
- Vitamin B2 metabolism: 13, 19
- Phenylalanine metabolism: 13, 24
- Fructose and mannose metabolism: 13, 15
- Purine catabolism: 12, 12
- CoA synthesis: 12, 10
- Lysine metabolism: 11, 9
- Galactose metabolism: 10, 14
- Glutamate metabolism: 9, 14
- Tryptophan metabolism: 9, 9
- Alanine and aspartate metabolism: 9, 20
- Heme synthesis: 9, 10
- Glutathione metabolism: 8, 14
- Biotin metabolism: 8, 9
- Thiamine metabolism: 8, 6
- Glyoxylate and dicarboxylate metabolism: 8, 20
- Tyrosine metabolism: 7, 15
- Urea cycle: 7, 16
- Sulfur metabolism: 7, 11
- Propanoate metabolism: 6, 13
- Ascorbate and aldarate metabolism: 5, 3
- Butanoate metabolism: 5, 10
- Plant polysaccharide degradation: 5, 5
- Nucleotide salvage pathway: 4, 4
- Others: 4, 8
- Cholesterol metabolism: 4, 3
- Unassigned: 4, 4
- Methane metabolism: 3, 3
- Nucleotide sugar metabolism: 3, 3
- Nitrogen metabolism: 3, 2
- Inositol phosphate metabolism: 3, 1
- ROS detoxification: 3, 6
- Aminobenzoate degradation: 2, 3
- Beta-alanine metabolism: 2, 3
- Biosynthesis of siderophore group nonribosomal peptides: 2, 3
- Histone phosphorylation: 2, 4
- Oxidative phosphorylation: 2, 4
- Selenoamino acid metabolism: 2, 2
- Tetrahydrobiopterin metabolism: 1, 1
- Miscellaneous: 1, 4
- Squalene and cholesterol synthesis: 1, 1
- Lipoate metabolism: 1, 1